Protein homeostasis > proteolysis > cysteine-type peptidase activities
Cardamine hirsuta, MapMan bin assignment (PLAZA 5.0)

Identifier: 19.4.1
Parent bin: Protein homeostasis > proteolysis
Child terms with annotated genes: Protein homeostasis > proteolysis > cysteine-type peptidase activities > C1-class protease (Papain) (33); Protein homeostasis > proteolysis > cysteine-type peptidase activities > C2-class calcium-activated protease (Phytocalpain) (1); Protein homeostasis > proteolysis > cysteine-type peptidase activities > C13-class asparaginyl endopeptidase (Legumain) (6); Protein homeostasis > proteolysis > cysteine-type peptidase activities > C15-class pyrrolidone-carboxylate peptidase (2); Protein homeostasis > proteolysis > cysteine-type peptidase activities > C26-class gamma-glutamyl peptidase (4); Protein homeostasis > proteolysis > cysteine-type peptidase activities > C50-class protease separase (AESP) (5); Protein homeostasis > proteolysis > cysteine-type peptidase activities > C97-class peptidase (PPPDE) (10)

Protein homeostasis > proteolysis > cysteine-type peptidase activities > C1-class protease (Papain) (33):
- CARHR001610
- CARHR001830
- CARHR009870
- CARHR021280
- CARHR028320
- CARHR028370
- CARHR028390
- CARHR028400
- CARHR028420
- CARHR036680
- CARHR055660
- CARHR094790
- CARHR094800
- CARHR112340
- CARHR120010
- CARHR128170
- CARHR150540
- CARHR157110
- CARHR157120
- CARHR164920
- CARHR176070
- CARHR180940
- CARHR222560
- CARHR230900
- CARHR243670
- CARHR245630
- CARHR247660
- CARHR250060
- CARHR255260
- CARHR255270
- CARHR258350
- CARHR274030
- CARHR286910

Protein homeostasis > proteolysis > cysteine-type peptidase activities > C2-class calcium-activated protease (Phytocalpain) (1):
CARHR045010

Protein homeostasis > proteolysis > cysteine-type peptidase activities > C13-class asparaginyl endopeptidase (Legumain) (6):
CARHR049130, CARHR095800, CARHR095810, CARHR095820, CARHR240950, CARHR286470

Protein homeostasis > proteolysis > cysteine-type peptidase activities > C15-class pyrrolidone-carboxylate peptidase (2):
CARHR054810 CARHR023870

Protein homeostasis > proteolysis > cysteine-type peptidase activities > C26-class gamma-glutamyl peptidase (4):
- CARHR184650
- CARHR184670
- CARHR238420
- CARHR238430

Protein homeostasis > proteolysis > cysteine-type peptidase activities > C50-class protease separase (AESP) (5):
- CARHR073260
- CARHR230000
- CARHR230010
- CARHR254480
- CARHR254490

Protein homeostasis > proteolysis > cysteine-type peptidase activities > C97-class peptidase (PPPDE) (10):
- CARHR037340
- CARHR073820
- CARHR081680
- CARHR116470
- CARHR174080
- CARHR188320
- CARHR224140
- CARHR233080
- CARHR233130
- CARHR239870
